Organism: Bifidobacterium cebidarum. Proteins placed by automatic annotation (unreviewed entries).

Sub-pathway: S-adenosyl-L-methionine from L-methionine
Step 1 of 1: methionine adenosyltransferase (EC 2.5.1.6). Genes: metK (F7D08_0058, A0A6I1GM66)
  L-methionine + ATP + H2O = S-adenosyl-L-methionine + phosphate + diphosphate [RHEA:21080]

Not placed at a step:
Other members. Genes: F7D08_1711 (A0A6I1G7I8)

Pathway: S-adenosyl-L-methionine biosynthesis (amino-acid biosynthesis) in Bifidobacterium cebidarum.
